Chromatin organisation > post-translational histone modification > histone lysine methylation > class-I histone methyltransferase activities > PRC2 histone methylation complex > associated protein factors > histone H3 methylation reader (PWO)
Actinidia chinensis, MapMan bin assignment (PLAZA 5.0)

Identifier: 12.3.3.2.1.2.6
Parent bin: Chromatin organisation > post-translational histone modification > histone lysine methylation > class-I histone methyltransferase activities > PRC2 histone methylation complex > associated protein factors

Genes assigned to this bin (8):
- Actinidia08738
- Actinidia25337
- Actinidia27270
- Actinidia09019
- Actinidia32129
- Actinidia39123
- Actinidia34300
- Actinidia04567
